Acetyl-CoA biosynthesis in Candidatus Moranella endobia PCIT

Class: Metabolic intermediate biosynthesis. Proteins placed by automatic annotation (unreviewed entries).

Sub-pathway: acetyl-CoA from acetate
Step 1 of 2: acetate kinase (EC 2.7.2.1). Genes: ackA (MEPCIT_364, F7XY16)
  acetate + ATP = acetyl phosphate + ADP [RHEA:11352]
Step 2 of 2: phosphate acetyltransferase (EC 2.3.1.8). Genes: pta (MEPCIT_363, F7XY15)
  acetyl-CoA + phosphate = acetyl phosphate + CoA [RHEA:19521]
